DTDP-L-rhamnose biosynthesis in Rhodoferax saidenbachensis

Class: Carbohydrate biosynthesis. Proteins placed by automatic annotation (unreviewed entries).

Member: dTDP-4-dehydrorhamnose 3,5-epimerase (EC 5.1.3.13). Genes: RS694_15050 (A0A1P8KCH9)
  dTDP-4-dehydro-6-deoxy-alpha-D-glucose = dTDP-4-dehydro-beta-L-rhamnose [RHEA:16969]
Member: dTDP-4-dehydrorhamnose reductase (EC 1.1.1.133). Genes: RS694_15060 (A0A1P8KCH4), RS694_17795 (A0A1P8KDT1)
  dTDP-beta-L-rhamnose + NADP(+) = dTDP-4-dehydro-beta-L-rhamnose + NADPH + H(+) [RHEA:21796]
